# RNA biosynthesis > RNA polymerase II-dependent transcription > transcription co-activation > MEDIATOR complex > regulatory kinase module > component MED13

Organism: Cucumis sativus
Source: MapMan bin assignment (MapMan store resource 536)

Genes assigned to this bin (1):
- csav3_1g041680

Identifier: 15.3.4.4.4.2
Parent bin: RNA biosynthesis > RNA polymerase II-dependent transcription > transcription co-activation > MEDIATOR complex > regulatory kinase module
